# Insect hormone biosynthesis - Astyanax mexicanus (Mexican tetra)
KEGG pathway amex00981
Organism: Astyanax mexicanus (Mexican tetra) (Eukaryotes > Animals > Fishes > Characiformes)
Projected from a reference pathway through KEGG orthologs, so not all of it need apply to this organism.
Class: Metabolism > Metabolism of terpenoids and polyketides

[Reactions]
  2-trans,6-trans-Farnesal => Farnesoic acid. 2-trans,6-trans-Farnesal + NAD+ + H2O <=> Farnesoic acid + NADH + H+ (R08146, EC 1.2.1.3). Catalysed by aldehyde dehydrogenase (NAD+): aldh3a2a (103026903), aldh3a1 (103027191), aldh16a1 (103029711), 103036383, aldh3a2b (103043579).
  Cholesterol => 7-Dehydrocholesterol. Cholesterol + Oxygen + NADH + H+ <=> 7-Dehydrocholesterol + NAD+ + 2 H2O (R11007, EC 1.14.19.21). Catalysed by cholesterol 7-desaturase: zgc:92275 (103022783).
  Cholesterol => 7-Dehydrocholesterol. Cholesterol + Oxygen + NADPH + H+ <=> 7-Dehydrocholesterol + NADP+ + 2 H2O (R11008, EC 1.14.19.21). Catalysed by cholesterol 7-desaturase: zgc:92275.
